7-cyano-7-deazaguanine biosynthesis in Dyadobacter koreensis

Class: Purine metabolism. Proteins placed by automatic annotation (unreviewed entries).

Member: 6-carboxytetrahydropterin synthase (EC 4.1.2.50). Genes: SAMN04487995_1470 (A0A1H6RZX3), SAMN04487995_4272 (A0A1H6Y8V0)
  7,8-dihydroneopterin 3'-triphosphate + H2O = 6-carboxy-5,6,7,8-tetrahydropterin + triphosphate + acetaldehyde + 2 H(+) [RHEA:27966]
Member: 7-carboxy-7-deazaguanine synthase (EC 4.3.99.3). Genes: queE (SAMN04487995_4605, A0A1H6YZ49)
  6-carboxy-5,6,7,8-tetrahydropterin + H(+) = 7-carboxy-7-carbaguanine + NH4(+) [RHEA:27974]
